MapMan bin: Nutrient uptake > metal homeostasis > copper > regulation > bHLH-Ib-class iron/copper homeostasis regulator
Species: Zoysia japonica ssp. nagirizaki
Database: MapMan bin assignment (PLAZA 5.0)
Identifier: 25.4.3.1.3
Parent bin: Nutrient uptake > metal homeostasis > copper > regulation

Genes assigned to this bin (3):
- Zjn_sc00009.1.g00860.1.sm.mkhc
- Zjn_sc00034.1.g01110.1.am.mkhc
- Zjn_sc00034.1.g01120.1.sm.mk
